Organism: Oryza alta
Source: MapMan bin assignment (PLAZA 5.0)

SKP1-CUL1-FBX (SCF) E3 ligase (144):
GWHGAZTO000031, GWHGAZTO000368, GWHGAZTO001343, GWHGAZTO002647, GWHGAZTO002653, GWHGAZTO004224, GWHGAZTO005270, GWHGAZTO005536, GWHGAZTO005562, GWHGAZTO005599, GWHGAZTO006087, GWHGAZTO006286, GWHGAZTO007387, GWHGAZTO007401, GWHGAZTO007409, GWHGAZTO008188, GWHGAZTO008701, GWHGAZTO010121, GWHGAZTO011229, GWHGAZTO011240, GWHGAZTO013337, GWHGAZTO015392, GWHGAZTO015703, GWHGAZTO015718, GWHGAZTO015756,
GWHGAZTO016127, GWHGAZTO016234, GWHGAZTO016716, GWHGAZTO017254, GWHGAZTO017255, GWHGAZTO017551, GWHGAZTO020890, GWHGAZTO021684, GWHGAZTO022003, GWHGAZTO022941, GWHGAZTO023760, GWHGAZTO024684, GWHGAZTO025625, GWHGAZTO029636, GWHGAZTO029810, GWHGAZTO030364, GWHGAZTO032013, GWHGAZTO032760, GWHGAZTO032965, GWHGAZTO034938, GWHGAZTO035490, GWHGAZTO035533, GWHGAZTO035658, GWHGAZTO035816, GWHGAZTO037090,
GWHGAZTO037550, GWHGAZTO038109, GWHGAZTO040077, GWHGAZTO041581, GWHGAZTO042021, GWHGAZTO042022, GWHGAZTO043173, GWHGAZTO043175, GWHGAZTO044554, GWHGAZTO044863, GWHGAZTO045118, GWHGAZTO045119, GWHGAZTO045120, GWHGAZTO045121, GWHGAZTO045429, GWHGAZTO046000, GWHGAZTO047270, GWHGAZTO047495, GWHGAZTO048274, GWHGAZTO048914, GWHGAZTO049182, GWHGAZTO049917, GWHGAZTO050498, GWHGAZTO050502, GWHGAZTO051719,
GWHGAZTO052435, GWHGAZTO052502, GWHGAZTO052949, GWHGAZTO054491, GWHGAZTO055081, GWHGAZTO055083, GWHGAZTO056552, GWHGAZTO057615, GWHGAZTO057869, GWHGAZTO057900, GWHGAZTO057943, GWHGAZTO058390, GWHGAZTO058394, GWHGAZTO059732, GWHGAZTO061047, GWHGAZTO061049, GWHGAZTO062355, GWHGAZTO063320, GWHGAZTO063329, GWHGAZTO063890, GWHGAZTO065329, GWHGAZTO067408, GWHGAZTO067609, GWHGAZTO067914, GWHGAZTO068003,
GWHGAZTO068456, GWHGAZTO069249, GWHGAZTO071995, GWHGAZTO072504, GWHGAZTO073418, GWHGAZTO073950, GWHGAZTO074838, GWHGAZTO075566, GWHGAZTO079312, GWHGAZTO079313, GWHGAZTO080048, GWHGAZTO081790, GWHGAZTO082018, GWHGAZTO083850, GWHGAZTO084399, GWHGAZTO084446, GWHGAZTO084591, GWHGAZTO084749, GWHGAZTO085543, GWHGAZTO085952, GWHGAZTO086404, GWHGAZTO088768, GWHGAZTO089201, GWHGAZTO090858, GWHGAZTO092065,
GWHGAZTO092404, GWHGAZTO092632, GWHGAZTO092637, GWHGAZTO092638, GWHGAZTO092640, GWHGAZTO092909, GWHGAZTO093973, GWHGAZTO094170, GWHGAZTO094867, GWHGAZTO094870, GWHGAZTO095535, GWHGAZTO095806, GWHGAZTO096512, GWHGAZTO096966, GWHGAZTO096968, GWHGAZTO096969, GWHGAZTO097749, GWHGAZTO098129, GWHGAZTO098907

CUL3-BTB E3 ligase (53):
GWHGAZTO001059, GWHGAZTO001069, GWHGAZTO006388, GWHGAZTO007135, GWHGAZTO010130, GWHGAZTO013365, GWHGAZTO015629, GWHGAZTO017556, GWHGAZTO019120, GWHGAZTO020773, GWHGAZTO022683, GWHGAZTO022692, GWHGAZTO025433, GWHGAZTO027073, GWHGAZTO030142, GWHGAZTO031753, GWHGAZTO032076, GWHGAZTO037248, GWHGAZTO038983, GWHGAZTO041657, GWHGAZTO042210, GWHGAZTO042882, GWHGAZTO045380, GWHGAZTO045738, GWHGAZTO046059,
GWHGAZTO046328, GWHGAZTO046967, GWHGAZTO049133, GWHGAZTO051397, GWHGAZTO058729, GWHGAZTO058850, GWHGAZTO059437, GWHGAZTO059438, GWHGAZTO062382, GWHGAZTO065351, GWHGAZTO067488, GWHGAZTO069256, GWHGAZTO070973, GWHGAZTO072398, GWHGAZTO075422, GWHGAZTO076949, GWHGAZTO079827, GWHGAZTO086088, GWHGAZTO087664, GWHGAZTO089379, GWHGAZTO089874, GWHGAZTO090528, GWHGAZTO092866, GWHGAZTO093253, GWHGAZTO093708,
GWHGAZTO095396, GWHGAZTO095767, GWHGAZTO097831

CUL4-DDB1 E3 ligase (23):
GWHGAZTO000854, GWHGAZTO001885, GWHGAZTO004831, GWHGAZTO008899, GWHGAZTO009629, GWHGAZTO021018, GWHGAZTO022494, GWHGAZTO023461, GWHGAZTO027028, GWHGAZTO036480, GWHGAZTO041597, GWHGAZTO044715, GWHGAZTO052936, GWHGAZTO057173, GWHGAZTO061244, GWHGAZTO061924, GWHGAZTO072623, GWHGAZTO073324, GWHGAZTO076909, GWHGAZTO085180, GWHGAZTO085379, GWHGAZTO089290, GWHGAZTO092230

MapMan bin: Protein homeostasis > ubiquitin-proteasome system > ubiquitin-fold protein conjugation > Cullin-based ubiquitylation complexes
Identifier: 19.2.2.8
Parent bin: Protein homeostasis > ubiquitin-proteasome system > ubiquitin-fold protein conjugation
Child terms with annotated genes: Protein homeostasis > ubiquitin-proteasome system > ubiquitin-fold protein conjugation > Cullin-based ubiquitylation complexes > SKP1-CUL1-FBX (SCF) E3 ubiquitin ligase complexes (144); Protein homeostasis > ubiquitin-proteasome system > ubiquitin-fold protein conjugation > Cullin-based ubiquitylation complexes > CUL3-BTB E3 ubiquitin ligase complexes (53); Protein homeostasis > ubiquitin-proteasome system > ubiquitin-fold protein conjugation > Cullin-based ubiquitylation complexes > CUL4-DDB1 E3 ubiquitin ligase complexes (23)
